D-tagatose 6-phosphate degradation in Anaerocolumna xylanovorans DSM 12503

Class: Carbohydrate metabolism. Proteins placed by automatic annotation (unreviewed entries).

Sub-pathway: D-glyceraldehyde 3-phosphate and glycerone phosphate from D-tagatose 6-phosphate
Step 1 of 2: tagatose-6-phosphate kinase (EC 2.7.1.144). Genes: SAMN02745217_02798 (A0A1M7YD79), SAMN02745217_03345 (A0A1M7YGQ1)
  D-tagatofuranose 6-phosphate + ATP = D-tagatofuranose 1,6-bisphosphate + ADP + H(+) [RHEA:12420]
